EMBL GEMs Streptomyces nodosus ATCC 14899: Nucleotide Salvage Pathway
Organism: Streptomyces nodosus ATCC 14899
108 reactions and 61 genes.
The model file names no subsystems; reactions are grouped by the subsystem or pathway that their identifiers have in BiGG, VMH, KEGG or MetaCyc, so a group may be only a fragment of its pathway.

1. 2',3'-cyclic-nucleotide phosphodiesterase (UMP) (periplasm), EC 3.1.4.16
   2',3'-Cyclic UMP + H2O -> 3'-UMP + H+  (periplasm)
   Genes: CP978_RS09760

2. 3'-nucleotidase (UMP) (periplasm), EC 3.1.3.6
   3'-UMP + H2O -> Phosphate + Uridine  (periplasm)
   Genes: CP978_RS09760

3. 2',3'-cyclic-nucleotide phosphodiesterase (CMP) (periplasm), EC 3.1.4.16
   2',3'-Cyclic CMP + H2O -> 3'-cmp + H+  (periplasm)
   Genes: CP978_RS09760

4. 3'-nucleotidase (CMP) (periplasm), EC 3.1.3.6
   3'-cmp + H2O -> Cytidine + Phosphate  (periplasm)
   Genes: CP978_RS09760

5. 2',3'-cyclic-nucleotide phosphodiesterase (AMP) (periplasm), EC 3.1.4.16
   2',3'-Cyclic AMP + H2O -> 3'-AMP + H+  (periplasm)
   Genes: CP978_RS09760

6. 3'-nucleotidase (AMP) (periplasm), EC 3.1.3.6
   3'-AMP + H2O -> Adenosine + Phosphate  (periplasm)
   Genes: CP978_RS09760

7. 2',3'-cyclic-nucleotide phosphodiesterase (GMP) (periplasm), EC 3.1.4.16
   2',3'-Cyclic GMP + H2O -> 3'-GMP + H+  (periplasm)
   Genes: CP978_RS09760

8. 3'-nucleotidase (GMP) (periplasm), EC 3.1.3.6
   3'-GMP + H2O -> Guanosine + Phosphate  (periplasm)
   Genes: CP978_RS09760

9. Adenylate kinase, EC 2.7.4.3
   AMP + ATP <-> 2 ADP  (cytosol)
   Genes: CP978_RS20220

10. Adentylate kinase (GTP), EC 2.7.4.4
   AMP + GTP <-> ADP + GDP  (cytosol)
   Genes: CP978_RS20220

11. Adenylate cyclase, EC 4.6.1.1
   ATP -> CAMP + Diphosphate  (cytosol)
   Genes: CP978_RS21250 or CP978_RS06540

12. 3',5'-cyclic-nucleotide phosphodiesterase, EC 3.1.4.53
   CAMP + H2O -> AMP + H+  (cytosol)
   Genes: CP978_RS23600

13. ATP amine hydrolysis (spontaneous), EC 3.5.4.18
   ATP + H+ + H2O -> ITP + Ammonium  (cytosol)
   Genes: none (spontaneous)

14. Adentylate kinase (ITP)
   AMP + ITP <-> ADP + IDP  (cytosol)
   Genes: CP978_RS20220

15. Nucleoside-triphosphatase (ITP), EC 3.6.1.5
   H2O + ITP -> H+ + IDP + Phosphate  (cytosol)
   Genes: rsgA or rsgA

16. Nucleoside triphosphate pyrophosphorylase (itp), EC 3.6.1.8
   H2O + ITP -> H+ + IMP + Diphosphate  (cytosol)
   Genes: rdgB or CP978_RS14480

17. Cytosine deaminase, EC 3.5.4.1
   Cytosine + H+ + H2O -> Ammonium + Uracil  (cytosol)
   Genes: CP978_RS30160 or tadA or CP978_RS30020

18. Uracil phosphoribosyltransferase, EC 2.4.2.9
   5-Phospho-alpha-D-ribose 1-diphosphate + Uracil -> Diphosphate + UMP  (cytosol)
   Genes: pyrR or upp

19. 5'-nucleotidase (UMP), EC 3.1.3.5
   H2O + UMP -> Phosphate + Uridine  (cytosol)
   Genes: CP978_RS09760 or CP978_RS23900 or WP_079162561.1

20. Uridine kinase  ATPUridine, EC 2.7.1.48
   ATP + Uridine -> ADP + H+ + UMP  (cytosol)
   Genes: WP_079162239.1 or CP978_RS32480

21. UMP kinase, EC 2.7.4.4
   ATP + UMP <-> ADP + UDP  (cytosol)
   Genes: cmk or pyrH

22. Uridine kinase (GTP:Uridine), EC 2.7.1.48
   GTP + Uridine -> GDP + H+ + UMP  (cytosol)
   Genes: WP_079162239.1 or CP978_RS32480

23. Cytidylate kinase (CMP), EC 2.7.4.25
   ATP + CMP <-> ADP + CDP  (cytosol)
   Genes: cmk

24. Nucleoside-diphosphate kinase (ATP:CDP), EC 2.7.4.6
   ATP + CDP <-> ADP + CTP  (cytosol)
   Genes: ndk

25. Nucleoside-triphosphatase (CTP), EC 3.6.1.5
   CTP + H2O -> CDP + H+ + Phosphate  (cytosol)
   Genes: rsgA or rsgA

26. Ribonucleoside-diphosphate reductase (CDP), EC 1.17.4.1
   CDP + Reduced thioredoxin -> DCDP + H2O + Oxidized thioredoxin  (cytosol)
   Genes: trxA or CP978_RS23300 or CP978_RS25085 or (CP978_RS22505 and CP978_RS22510)

27. Cytidylate kinase (dCMP), EC 2.7.4.25
   ATP + DCMP <-> ADP + DCDP  (cytosol)
   Genes: cmk

28. Nucleoside-diphosphate kinase (ATP:dCDP), EC 2.7.4.6
   ATP + DCDP <-> ADP + DCTP  (cytosol)
   Genes: ndk

29. DCTP deaminase, EC 3.5.4.13
   DCTP + H+ + H2O -> DUTP + Ammonium  (cytosol)
   Genes: dcd

30. DUTP diphosphatase, EC 3.6.1.23
   DUTP + H2O -> DUMP + H+ + Diphosphate  (cytosol)
   Genes: dut

31. 5'-nucleotidase (dUMP), EC 3.1.3.89
   DUMP + H2O -> Deoxyuridine + Phosphate  (cytosol)
   Genes: CP978_RS09760 or CP978_RS23900 or WP_079162561.1

32. Deoxyuridine kinase (ATP:Deoxyuridine), EC 2.7.1.21
   ATP + Deoxyuridine -> ADP + DUMP + H+  (cytosol)
   Genes: CP978_RS25290

33. Thymidylate synthase, EC 2.1.1.45
   DUMP + 5,10-Methylenetetrahydrofolate -> 7,8-Dihydrofolate + DTMP  (cytosol)
   Genes: CP978_RS05700

34. DTMP kinase, EC 2.7.4.9
   ATP + DTMP <-> ADP + DTDP  (cytosol)
   Genes: tmk

35. Nucleoside-diphosphate kinase (ATP:dTDP), EC 2.7.4.6
   ATP + DTDP <-> ADP + DTTP  (cytosol)
   Genes: ndk

36. Nucleoside triphosphate pyrophosphorylase (dttp), EC 3.6.1.19
   DTTP + H2O -> DTMP + H+ + Diphosphate  (cytosol)
   Genes: CP978_RS14480

37. 5'-nucleotidase (dTMP), EC 3.1.3.89
   DTMP + H2O -> Phosphate + Thymidine  (cytosol)
   Genes: CP978_RS09760 or CP978_RS23900 or WP_079162561.1

38. Thymidine kinase (ATP:thymidine), EC 2.7.1.21
   ATP + Thymidine -> ADP + DTMP + H+  (cytosol)
   Genes: CP978_RS25290

39. Thymidine phosphorylase, EC 2.4.2.4
   Phosphate + Thymidine <-> 2-Deoxy-D-ribose 1-phosphate + Thymine  (cytosol)
   Genes: CP978_RS21000

40. Purine-nucleoside phosphorylase (Deoxyadenosine), EC 2.4.2.1
   Deoxyadenosine + Phosphate <-> 2-Deoxy-D-ribose 1-phosphate + Adenine  (cytosol)
   Genes: CP978_RS21195

41. Purine-nucleoside phosphorylase (Deoxyguanosine), EC 2.4.2.4
   Deoxyguanosine + Phosphate <-> 2-Deoxy-D-ribose 1-phosphate + Guanine  (cytosol)
   Genes: CP978_RS21195

42. Purine-nucleoside phosphorylase (Deoxyinosine), EC 2.4.2.4
   Deoxyinosine + Phosphate <-> 2-Deoxy-D-ribose 1-phosphate + Hypoxanthine  (cytosol)
   Genes: CP978_RS21195

43. Hypoxanthine dehydrogenase, EC 1.17.1.4
   H2O + Hypoxanthine + NAD+ -> H+ + NADH + Xanthine  (cytosol)
   Genes: CP978_RS13605

44. Purine-nucleoside phosphorylase (Xanthosine), EC 2.4.2.1
   Phosphate + Xanthosine <-> Alpha-D-Ribose 1-phosphate + Xanthine  (cytosol)
   Genes: CP978_RS21195

45. Purine-nucleoside phosphorylase (Adenosine), EC 2.4.2.1
   Adenosine + Phosphate <-> Adenine + Alpha-D-Ribose 1-phosphate  (cytosol)
   Genes: CP978_RS21195

46. Adenine deaminase, EC 3.5.4.2
   Adenine + H+ + H2O -> Hypoxanthine + Ammonium  (cytosol)
   Genes: CP978_RS21485

47. Hypoxanthine phosphoribosyltransferase (Hypoxanthine), EC 2.4.2.8
   Hypoxanthine + 5-Phospho-alpha-D-ribose 1-diphosphate -> IMP + Diphosphate  (cytosol)
   Genes: hpt or CP978_RS18155

48. Purine-nucleoside phosphorylase (Inosine), EC 2.4.2.15
   Inosine + Phosphate <-> Hypoxanthine + Alpha-D-Ribose 1-phosphate  (cytosol)
   Genes: CP978_RS21195

49. Purine-nucleoside phosphorylase (Guanosine), EC 2.4.2.15
   Guanosine + Phosphate <-> Guanine + Alpha-D-Ribose 1-phosphate  (cytosol)
   Genes: CP978_RS21195

50. Guanine deaminase, EC 3.5.4.3
   Guanine + H+ + H2O -> Ammonium + Xanthine  (cytosol)
   Genes: CP978_RS15755

51. Xanthine dehydrogenase, EC 1.17.1.4
   H2O + NAD+ + Xanthine -> H+ + NADH + Urate  (cytosol)
   Genes: CP978_RS13605 or CP978_RS07455

52. Xanthine phosphoribosyltransferase, EC 2.4.2.8
   5-Phospho-alpha-D-ribose 1-diphosphate + Xanthine -> Diphosphate + Xanthosine 5'-phosphate  (cytosol)
   Genes: CP978_RS18155

53. 5'-nucleotidase (XMP), EC 3.1.3.5
   H2O + Xanthosine 5'-phosphate -> Phosphate + Xanthosine  (cytosol)
   Genes: CP978_RS09760

54. Guanine phosphoribosyltransferase, EC 2.4.2.8
   Guanine + 5-Phospho-alpha-D-ribose 1-diphosphate -> GMP + Diphosphate  (cytosol)
   Genes: CP978_RS18155

55. Guanylate kinase (GMP:ATP), EC 2.7.4.8
   ATP + GMP <-> ADP + GDP  (cytosol)
   Genes: gmk

56. 5'-nucleotidase (GMP), EC 3.1.3.5
   GMP + H2O -> Guanosine + Phosphate  (cytosol)
   Genes: CP978_RS09760

57. Adenine phosphoribosyltransferase, EC 2.4.2.8
   Adenine + 5-Phospho-alpha-D-ribose 1-diphosphate -> AMP + Diphosphate  (cytosol)
   Genes: CP978_RS07125

58. Nucleoside-diphosphate kinase (ATP:dUDP), EC 2.7.4.6
   ATP + DUDP <-> ADP + DUTP  (cytosol)
   Genes: ndk

59. Nucleoside triphosphate pyrophosphorylase (dctp), EC 3.6.1.65
   DCTP + H2O -> DCMP + H+ + Diphosphate  (cytosol)
   Genes: CP978_RS21870 or CP978_RS14480

60. 5'-nucleotidase (dCMP), EC 3.1.3.89
   DCMP + H2O -> Deoxycytidine + Phosphate  (cytosol)
   Genes: CP978_RS09760

61. Deoxycytidine deaminase, EC 3.5.4.5
   Deoxycytidine + H+ + H2O -> Deoxyuridine + Ammonium  (cytosol)

62. Nucleoside triphosphate pyrophosphorylase (ctp), EC 3.6.1.8
   CTP + H2O -> CMP + H+ + Diphosphate  (cytosol)
   Genes: CP978_RS21870 or CP978_RS14480

63. Diguanylate cyclase
   2 GTP -> 2 Diphosphate + Cyclic diguanosine monophosphate  (cytosol)
   Genes: CP978_RS04470 or CP978_RS04475 or CP978_RS05305 or CP978_RS08590 or cdgB or phoR or CP978_RS21265 or WP_063839124.1 or WP_079162143.1

64. GTP diphosphohydrolase, EC 3.6.1.5
   GTP + 2 H2O -> GMP + 2 H+ + 2 Phosphate  (cytosol)
   Genes: CP978_RS07120

65. GTP amine hydrolysis (spontaneous)
   GTP + H+ + H2O -> Ammonium + XTP  (cytosol)
   Genes: none (spontaneous)

66. Nucleoside triphosphate pyrophosphorylase (xtp), EC 3.6.1.66
   H2O + XTP -> H+ + Diphosphate + Xanthosine 5'-phosphate  (cytosol)
   Genes: rdgB

67. Guanylate cyclase, EC 4.6.1.2
   GTP -> 3',5'-Cyclic GMP + Diphosphate  (cytosol)
   Genes: CP978_RS06540

68. 3',5'-cyclic-nucleotide phosphodiesterase, EC 3.1.4.35
   3',5'-Cyclic GMP + H2O -> GMP + H+  (cytosol)
   Genes: CP978_RS23600

69. Linear diguanylate phosphodiesterase
   H2O + 5-Phosphoguanylyl(3->5)guanosine -> 2 GMP + H+  (cytosol)

70. Nucleoside-diphosphate kinase (ATP:GDP), EC 2.7.4.6
   ATP + GDP <-> ADP + GTP  (cytosol)
   Genes: ndk

71. Nucleoside-diphosphate kinase (ATP:UDP), EC 2.7.4.6
   ATP + UDP <-> ADP + UTP  (cytosol)
   Genes: ndk

72. Nucleoside triphosphate pyrophosphorylase (utp), EC 3.6.1.8
   H2O + UTP -> H+ + Diphosphate + UMP  (cytosol)
   Genes: CP978_RS14480

73. Ribonucleoside-triphosphate reductase (UTP) (flavodoxin)
   UTP + Flavodoxin (reduced) - obsolete -> DUTP + H2O + Flavodoxin (oxidized) - obsolete  (cytosol)

74. Nicotinate-nucleotide adenylyltransferase, EC 2.7.7.18
   ATP + H+ + Nicotinate D-ribonucleotide <-> Deamino-NAD+ + Diphosphate  (cytosol)
   Genes: nadD

75. 5'-nucleotidase (XMP), EC 3.1.3.5
   H2O + Xanthosine 5'-phosphate -> Phosphate + Xanthosine  (periplasm)
   Genes: CP978_RS16280

76. 5'-nucleotidase (IMP), EC 3.1.3.5
   H2O + IMP -> Inosine + Phosphate  (periplasm)
   Genes: CP978_RS16280

77. 5'-nucleotidase (UMP), EC 3.1.3.5
   H2O + UMP -> Phosphate + Uridine  (periplasm)
   Genes: CP978_RS16280

78. 5'-nucleotidase (dCMP), EC 3.1.3.89
   DCMP + H2O -> Deoxycytidine + Phosphate  (periplasm)
   Genes: CP978_RS16280

79. 5'-nucleotidase (CMP), EC 3.1.3.91
   CMP + H2O -> Cytidine + Phosphate  (cytosol)
   Genes: CP978_RS09760

80. Cytidine deaminase, EC 3.5.4.5
   Cytidine + H+ + H2O -> Ammonium + Uridine  (cytosol)
   Genes: CP978_RS20995

81. ATP:cytidine 5'-phosphotransferase, EC 2.7.1.48
   ATP + Cytidine -> ADP + CMP + H+  (cytosol)
   Genes: CP978_RS32480

82. Cytidine kinase (GTP), EC 2.7.1.48
   Cytidine + GTP -> CMP + GDP + H+  (cytosol)
   Genes: WP_079162239.1 or CP978_RS32480

83. 5'-nucleotidase (CMP), EC 3.1.3.91
   CMP + H2O -> Cytidine + Phosphate  (periplasm)
   Genes: CP978_RS16280

84. 5'-nucleotidase (dTMP), EC 3.1.3.89
   DTMP + H2O -> Phosphate + Thymidine  (periplasm)
   Genes: CP978_RS16280

85. 5'-nucleotidase (dAMP), EC 3.1.3.89
   DAMP + H2O -> Deoxyadenosine + Phosphate  (periplasm)
   Genes: CP978_RS16280

86. 5'-nucleotidase (AMP), EC 3.1.3.5
   AMP + H2O -> Adenosine + Phosphate  (cytosol)
   Genes: CP978_RS09760

87. Adenosine deaminase, EC 3.5.4.4
   Adenosine + H+ + H2O -> Inosine + Ammonium  (cytosol)
   Genes: CP978_RS11915 or CP978_RS21045 or WP_043444283.1

88. Adenosine kinase, EC 2.7.1.74
   Adenosine + ATP -> ADP + AMP + H+  (cytosol)
   Genes: CP978_RS10435 or CP978_RS20220

89. 5'-nucleotidase (AMP), EC 3.1.3.5
   AMP + H2O -> Adenosine + Phosphate  (periplasm)
   Genes: CP978_RS16280

90. 5'-nucleotidase (dGMP), EC 3.1.3.89
   DGMP + H2O -> Deoxyguanosine + Phosphate  (periplasm)
   Genes: CP978_RS16280

91. 5'-nucleotidase (GMP), EC 3.1.3.5
   GMP + H2O -> Guanosine + Phosphate  (periplasm)
   Genes: CP978_RS16280

92. Nucleoside-triphosphatase (GTP), EC 3.6.5.6
   GTP + H2O -> GDP + H+ + Phosphate  (cytosol)
   Genes: rsgA or rsgA

93. Nucleoside triphosphate pyrophosphorylase (gtp), EC 3.6.1.8
   GTP + H2O -> GMP + H+ + Diphosphate  (cytosol)
   Genes: CP978_RS15015 or CP978_RS14480

94. Nucleoside triphosphate pyrophosphorylase (atp), EC 3.6.1.8
   ATP + H2O -> AMP + H+ + Diphosphate  (cytosol)
   Genes: CP978_RS14480

95. Nucleoside triphosphate tripolyhydrolase
   GTP + H2O -> Guanosine + Inorganic triphosphate  (cytosol)
   Genes: CP978_RS11655

96. Ribonucleoside-diphosphate reductase (ADP), EC 1.17.4.1
   ADP + Reduced thioredoxin -> DADP + H2O + Oxidized thioredoxin  (cytosol)
   Genes: trxA or CP978_RS23300 or CP978_RS25085 or (CP978_RS22505 and CP978_RS22510)

97. Deoxyadenylate kinase, EC 2.7.4.3
   ATP + DAMP <-> ADP + DADP  (cytosol)
   Genes: WP_043441999.1 or CP978_RS20220

98. Nucleoside-diphosphate kinase (ATP:dADP), EC 2.7.4.6
   ATP + DADP <-> ADP + DATP  (cytosol)
   Genes: ndk

99. Nucleoside triphosphate pyrophosphorylase (datp), EC 3.6.1.19
   DATP + H2O -> DAMP + H+ + Diphosphate  (cytosol)
   Genes: CP978_RS14480

100. 5'-nucleotidase (dAMP), EC 3.1.3.89
   DAMP + H2O -> Deoxyadenosine + Phosphate  (cytosol)
   Genes: CP978_RS09760

101. Deoxyadenosine deaminase, EC 3.5.4.4
   Deoxyadenosine + H+ + H2O -> Deoxyinosine + Ammonium  (cytosol)
   Genes: CP978_RS11915 or WP_043444283.1

102. Ribonucleoside-diphosphate reductase (GDP), EC 1.17.4.1
   GDP + Reduced thioredoxin -> DGDP + H2O + Oxidized thioredoxin  (cytosol)
   Genes: trxA or CP978_RS23300 or CP978_RS25085 or (CP978_RS22505 and CP978_RS22510)

103. Deoxyguanylate kinase (dGMP:ATP), EC 2.7.4.8
   ATP + DGMP <-> ADP + DGDP  (cytosol)
   Genes: gmk

104. Nucleoside-diphosphate kinase (ATP:dGDP), EC 2.7.4.6
   ATP + DGDP <-> ADP + DGTP  (cytosol)
   Genes: ndk

105. Nucleoside triphosphate pyrophosphorylase (dgtp), EC 3.6.1.19
   DGTP + H2O -> DGMP + H+ + Diphosphate  (cytosol)
   Genes: CP978_RS15015 or CP978_RS14480

106. 5'-nucleotidase (dGMP), EC 3.1.3.89
   DGMP + H2O -> Deoxyguanosine + Phosphate  (cytosol)
   Genes: CP978_RS09760

107. Nucleoside triphosphate tripolyhydrolase, EC 3.1.5.1
   DGTP + H2O -> Deoxyguanosine + Inorganic triphosphate  (cytosol)
   Genes: CP978_RS11655

108. Ribonucleoside-diphosphate reductase (UDP), EC 1.17.4.1
   Reduced thioredoxin + UDP -> DUDP + H2O + Oxidized thioredoxin  (cytosol)
   Genes: trxA or CP978_RS23300 or CP978_RS25085 or (CP978_RS22505 and CP978_RS22510)